L-alanine degradation via dehydrogenase pathway in Priestia megaterium NBRC 15308 = ATCC 14581

Class: Amino-acid degradation. Proteins placed by automatic annotation (unreviewed entries).

Sub-pathway: NH(3) and pyruvate from L-alanine
Step 1 of 1: alanine dehydrogenase (EC 1.4.1.1). Genes: ald (BG04_1778, A0A0B6AQ25), ald (BG04_2207, A0A0B6AYG6)
  L-alanine + NAD(+) + H2O = pyruvate + NH4(+) + NADH + H(+) [RHEA:18405]
